One subsystem of 244292.6 (emmamglass/ProbioticsAndWomensHealth), a genome-scale metabolic model of Mycobacterium nebraskense: 8 reactions and 23 genes.
The model file names no subsystems; reactions are grouped by the subsystem or pathway that their identifiers have in BiGG, VMH, KEGG or MetaCyc, so a group may be only a fragment of its pathway.
Identifiers like myo:OEM_11760 are KEGG genes, often of other species, which seem to stand in for this genome's matching genes.

reaction | equation | compartment | EC | gene rule | PMID
Demethylcitalopram:Oxygen Oxidoreductase(Deaminating)(Flavin-Containing) | Demethylcitalopram + H2O + O2 -> Methanamine + Citalopram aldehyde + H2O2 | cytosol | 1.4.3.4 | myo:OEM_11760 or mit:OCO_39080 | -
Citalopram:oxygen oxidoreductase(deaminating)(flavin-containing) | Citalopram + H2O + O2 <-> (CH3)2NH + H2O2 + Citalopram aldehyde | cytosol | 1.4.3.4 | myo:OEM_11760 or mit:OCO_39080 | -
Didemethylcitalopram:Oxygen Oxidoreductase(Deaminating)(Flavin-Containing) | Didemethylcitalopram + H2O + O2 -> NH3 + H2O2 + Citalopram aldehyde | cytosol | 1.4.3.4 | myo:OEM_11760 or mit:OCO_39080 | -
2-phenyl-1,3-propanediol monocarbamate:NAD+ oxidoreductase | 2-Phenyl-1,3-propanediol monocarbamate + NAD <-> 3-Carbamoyl-2-phenylpropionaldehyde + NADH + H+ | cytosol | 1.1.1.1 | myo:OEM_49560 or bts:Btus_1061 or mit:OCO_05980 or mmal:CKJ54_12165 or gpo:GPOL_c28920 or lil:LA_0325 or mdr:MDOR_25280 or mchi:AN480_10860 or mdx:BTO20_30845 or mdx:BTO20_12475 or msm:MSMEG_6616 or fal:FRAAL5274 or nfa:NFA_35620 or rpb:RPB_1148 or mpa:MAP_1613c or mfj:MFLOJ_41770 or mthn:4412656_03991 or myn:MyAD_16650 | -
4-hydroxy-5-phenyltetrahydro-1,3-oxazin-2-one:NAD+ oxidoreductase | 4-Hydroxy-5-phenyltetrahydro-1,3-oxazin-2-one + NAD -> 5-Phenyl-1,3-oxazinane-2,4-dione + NADH + H+ | cytosol | 1.1.1.1 | myo:OEM_49560 or bts:Btus_1061 or mit:OCO_05980 or mmal:CKJ54_12165 or gpo:GPOL_c28920 or lil:LA_0325 or mdr:MDOR_25280 or mchi:AN480_10860 or mdx:BTO20_30845 or mdx:BTO20_12475 or msm:MSMEG_6616 or fal:FRAAL5274 or nfa:NFA_35620 or rpb:RPB_1148 or mpa:MAP_1613c or mfj:MFLOJ_41770 or mthn:4412656_03991 or myn:MyAD_16650 | -
alcophosphamide:NAD+ oxidoreductase | Aldophosphamide + NADH + H+ <-> Alcophosphamide + NAD | cytosol | 1.1.1.1 | myo:OEM_49560 or bts:Btus_1061 or mit:OCO_05980 or mmal:CKJ54_12165 or gpo:GPOL_c28920 or lil:LA_0325 or mdr:MDOR_25280 or mchi:AN480_10860 or mdx:BTO20_30845 or mdx:BTO20_12475 or msm:MSMEG_6616 or fal:FRAAL5274 or nfa:NFA_35620 or rpb:RPB_1148 or mpa:MAP_1613c or mfj:MFLOJ_41770 or mthn:4412656_03991 or myn:MyAD_16650 | -
4-Glutathionyl Cyclophosphamide Hydrolase | GSH + Aldophosphamide <-> 4-Glutathionyl cyclophosphamide + H2O | cytosol | 2.5.1.18 | ppul:RO07_15640 or app:CAP2UW1_3233 | -
tamoxifen,NADPH:oxygen oxidoreductase (N-oxide-forming) | Tamoxifen + NADPH + O2 <-> Tamoxifen N-oxide + H2O + NADP | cytosol | 1.14.13.8 | ami:Amir_2070 | -

Genes: myo:OEM_11760, mit:OCO_39080, myo:OEM_49560, bts:Btus_1061, mit:OCO_05980, mmal:CKJ54_12165, gpo:GPOL_c28920, lil:LA_0325, mdr:MDOR_25280, mchi:AN480_10860, mdx:BTO20_30845, mdx:BTO20_12475, msm:MSMEG_6616, fal:FRAAL5274, nfa:NFA_35620, rpb:RPB_1148, mpa:MAP_1613c, mfj:MFLOJ_41770, mthn:4412656_03991, myn:MyAD_16650, ppul:RO07_15640, app:CAP2UW1_3233, ami:Amir_2070

Subsystem: Drug metabolism - cytochrome P450